DNA damage response > nucleotide excision repair (NER) > transcription-coupled nucleotide excision repair (TC-NER) > DNA repair factor (UVSSA)
Physcomitrium patens, MapMan bin assignment (MapMan store resource 542)

Identifier: 14.6.2.4
Parent bin: DNA damage response > nucleotide excision repair (NER) > transcription-coupled nucleotide excision repair (TC-NER)

Genes assigned to this bin (1):
- pp3c3_31410v3.1
